One subsystem of EMBL GEMs Lysinibacillus macroides DSM 54, a genome-scale metabolic model of Lysinibacillus macroides DSM 54: 18 reactions and 20 genes.
The model file names no subsystems; reactions are grouped by the subsystem or pathway that their identifiers have in BiGG, VMH, KEGG or MetaCyc, so a group may be only a fragment of its pathway.

1. Aspartate carbamoyltransferase, EC 2.1.3.2
   L-Aspartate + Carbamoyl phosphate -> N-Carbamoyl-L-aspartate + H+ + Phosphate  (cytosol)
   Genes: WP_053993855.1

2. Dihydroorotase, EC 3.5.2.3
   (S)-Dihydroorotate + H2O <-> N-Carbamoyl-L-aspartate + H+  (cytosol)
   Genes: WP_053993856.1

3. CTP synthase (glutamine), EC 6.3.4.2
   ATP + L-Glutamine + H2O + UTP -> ADP + CTP + L-Glutamate + 2 H+ + Phosphate  (cytosol)
   Genes: WP_053993144.1

4. Dihydoorotic acid dehydrogenase  irreversible, EC 1.3.99.11
   (S)-Dihydroorotate + O2 -> Hydrogen peroxide + Orotate  (cytosol)
   Genes: WP_053993859.1 and WP_053993860.1

5. Orotate phosphoribosyltransferase, EC 2.4.2.10
   Orotidine 5'-phosphate + Diphosphate <-> Orotate + 5-Phospho-alpha-D-ribose 1-diphosphate  (cytosol)
   Genes: WP_053993862.1

6. Glutamine phosphoribosyldiphosphate amidotransferase, EC 2.4.2.14
   L-Glutamine + H2O + 5-Phospho-alpha-D-ribose 1-diphosphate -> L-Glutamate + Diphosphate + 5-Phospho-beta-D-ribosylamine  (cytosol)
   Genes: WP_053995374.1

7. Phosphoribosylglycinamide synthase, EC 6.3.4.13
   ATP + Glycine + 5-Phospho-beta-D-ribosylamine <-> ADP + N1-(5-Phospho-D-ribosyl)glycinamide + H+ + Phosphate  (cytosol)
   Genes: WP_053995378.1

8. Phosphoribosylglycinamide formyltransferase, EC 2.1.2.2
   10-Formyltetrahydrofolate + N1-(5-Phospho-D-ribosyl)glycinamide <-> N2-Formyl-N1-(5-phospho-D-ribosyl)glycinamide + H+ + 5,6,7,8-Tetrahydrofolate  (cytosol)
   Genes: WP_053995376.1

9. Phosphoribosylaminoimidazolecarboxamide formyltransferase, EC 2.1.2.3
   10-Formyltetrahydrofolate + 5-Amino-1-(5-Phospho-D-ribosyl)imidazole-4-carboxamide <-> 5-Formamido-1-(5-phospho-D-ribosyl)imidazole-4-carboxamide + 5,6,7,8-Tetrahydrofolate  (cytosol)
   Genes: WP_053995377.1

10. Orotidine-5'-phosphate decarboxylase, EC 4.1.1.23
   H+ + Orotidine 5'-phosphate -> CO2 + UMP  (cytosol)
   Genes: WP_053993861.1

11. Phosphoribosylaminoimidazolesuccinocarboxamide synthase, EC 6.3.2.6
   5-amino-1-(5-phospho-D-ribosyl)imidazole-4-carboxylate + L-Aspartate + ATP -> (S)-2-[5-Amino-1-(5-phospho-D-ribosyl)imidazole-4-carboxamido]succinate + ADP + H+ + Phosphate  (cytosol)
   Genes: WP_053995370.1 or WP_053996034.1

12. Adenylosuccinate lyase, EC 4.3.2.2
   (S)-2-[5-Amino-1-(5-phospho-D-ribosyl)imidazole-4-carboxamido]succinate <-> 5-Amino-1-(5-Phospho-D-ribosyl)imidazole-4-carboxamide + Fumarate  (cytosol)
   Genes: WP_053995369.1 or WP_053996327.1

13. Adenylsuccinate lyase, EC 4.3.2.2
   N6-(1,2-Dicarboxyethyl)-AMP <-> AMP + Fumarate  (cytosol)
   Genes: WP_053995369.1 or WP_053996327.1

14. Adenylosuccinate synthase, EC 6.3.4.4
   L-Aspartate + GTP + IMP -> N6-(1,2-Dicarboxyethyl)-AMP + GDP + 2 H+ + Phosphate  (cytosol)
   Genes: WP_053997099.1

15. Guanylate kinase  GMPdATP, EC 2.7.4.8
   DATP + GMP <-> DADP + GDP  (cytosol)
   Genes: WP_053993871.1

16. GMP reductase, EC 1.7.1.7
   GMP + 2 H+ + NADPH -> IMP + NADP+ + Ammonium  (cytosol)
   Genes: WP_053997161.1

17. IMP dehydrogenase, EC 1.1.1.205
   H2O + IMP + NAD+ -> H+ + NADH + Xanthosine 5'-phosphate  (cytosol)
   Genes: WP_053995270.1

18. GMP synthase, EC 6.3.5.2
   ATP + L-Glutamine + H2O + Xanthosine 5'-phosphate -> AMP + L-Glutamate + GMP + 2 H+ + Diphosphate  (cytosol)
   Genes: WP_053995349.1

Genes: WP_053995369.1, WP_053996327.1, WP_053997099.1, WP_053995377.1, WP_053993855.1, WP_053993144.1, WP_053993859.1, WP_053993860.1, WP_053993856.1, WP_053995376.1, WP_053993871.1, WP_053995374.1, WP_053997161.1, WP_053995349.1, WP_053995270.1, WP_053993861.1, WP_053993862.1, WP_053995378.1, WP_053995370.1, WP_053996034.1

Subsystem: Purine and Pyrimidine Biosynthesis